MapMan bin: RNA biosynthesis > transcriptional regulation > MYB  transcription factor superfamily
Species: Avicennia marina
Database: MapMan bin assignment (PLAZA 5.0)
Identifier: 15.5.2
Parent bin: RNA biosynthesis > transcriptional regulation
Child terms with annotated genes: RNA biosynthesis > transcriptional regulation > MYB  transcription factor superfamily > transcription factor (MYB) (126); RNA biosynthesis > transcriptional regulation > MYB  transcription factor superfamily > transcription factor (MYB-related) (33); RNA biosynthesis > transcriptional regulation > MYB  transcription factor superfamily > transcription factor (GARP) (49); RNA biosynthesis > transcriptional regulation > MYB  transcription factor superfamily > transcription factor (REVEILLE) (13)

RNA biosynthesis > transcriptional regulation > MYB  transcription factor superfamily > transcription factor (MYB) (126):
MSTRG.10173, MSTRG.10259, MSTRG.10751, MSTRG.10755, MSTRG.11385, MSTRG.11537, MSTRG.11711, MSTRG.12071, MSTRG.12121, MSTRG.12167, MSTRG.12187, MSTRG.12415, MSTRG.12533, MSTRG.1328, MSTRG.13541, MSTRG.13729, MSTRG.1385, MSTRG.14013, MSTRG.14559, MSTRG.14671, MSTRG.15265, MSTRG.15286, MSTRG.15369, MSTRG.15475, MSTRG.1551,
MSTRG.15518, MSTRG.15669, MSTRG.16375, MSTRG.16436, MSTRG.16899, MSTRG.17033, MSTRG.17389, MSTRG.17489, MSTRG.17654, MSTRG.17768, MSTRG.17846, MSTRG.18321, MSTRG.1845, MSTRG.18690, MSTRG.19044, MSTRG.19183, MSTRG.1937, MSTRG.19727, MSTRG.20000, MSTRG.2010, MSTRG.20353, MSTRG.20490, MSTRG.21094, MSTRG.21494, MSTRG.21754,
MSTRG.21780, MSTRG.2229, MSTRG.23028, MSTRG.23159, MSTRG.23196, MSTRG.23348, MSTRG.2355, MSTRG.236, MSTRG.23713, MSTRG.23921, MSTRG.23928, MSTRG.24061, MSTRG.24319, MSTRG.24664, MSTRG.24832, MSTRG.24859, MSTRG.25013, MSTRG.25065, MSTRG.25111, MSTRG.25461, MSTRG.25542, MSTRG.2571, MSTRG.25932, MSTRG.2619, MSTRG.26202,
MSTRG.26232, MSTRG.26691, MSTRG.26775, MSTRG.26777, MSTRG.27356, MSTRG.27645, MSTRG.27908, MSTRG.3114, MSTRG.3115, MSTRG.3161, MSTRG.3236, MSTRG.3252, MSTRG.3295, MSTRG.3371, MSTRG.3444, MSTRG.3485, MSTRG.3515, MSTRG.3841, MSTRG.4165, MSTRG.4166, MSTRG.4354, MSTRG.4864, MSTRG.5171, MSTRG.5342, MSTRG.5448,
MSTRG.5610, MSTRG.5766, MSTRG.6249, MSTRG.6256, MSTRG.6529, MSTRG.6531, MSTRG.6532, MSTRG.6571, MSTRG.683, MSTRG.709, MSTRG.718, MSTRG.7279, MSTRG.7610, MSTRG.7657, MSTRG.7784, MSTRG.7786, MSTRG.7819, MSTRG.8740, MSTRG.921, MSTRG.93, MSTRG.9518, MSTRG.9630, MSTRG.9690, MSTRG.9865, MSTRG.9868,
MSTRG.9891

RNA biosynthesis > transcriptional regulation > MYB  transcription factor superfamily > transcription factor (MYB-related) (33):
MSTRG.10571, MSTRG.11319, MSTRG.11433, MSTRG.11807, MSTRG.12665, MSTRG.1270, MSTRG.13029, MSTRG.13673, MSTRG.13776, MSTRG.14498, MSTRG.16812, MSTRG.19025, MSTRG.19526, MSTRG.2072, MSTRG.22303, MSTRG.22641, MSTRG.23080, MSTRG.231, MSTRG.23300, MSTRG.24185, MSTRG.2508, MSTRG.26694, MSTRG.26800, MSTRG.27351, MSTRG.3647,
MSTRG.4394, MSTRG.5592, MSTRG.6049, MSTRG.650, MSTRG.6554, MSTRG.7848, MSTRG.8109, MSTRG.9656

RNA biosynthesis > transcriptional regulation > MYB  transcription factor superfamily > transcription factor (GARP) (49):
MSTRG.10368, MSTRG.11893, MSTRG.12174, MSTRG.12261, MSTRG.13091, MSTRG.13095, MSTRG.1314, MSTRG.13168, MSTRG.13424, MSTRG.13507, MSTRG.13654, MSTRG.13738, MSTRG.14580, MSTRG.14581, MSTRG.14663, MSTRG.14898, MSTRG.15128, MSTRG.15129, MSTRG.15647, MSTRG.16074, MSTRG.16075, MSTRG.16091, MSTRG.16155, MSTRG.17521, MSTRG.18347,
MSTRG.19263, MSTRG.20135, MSTRG.21469, MSTRG.2256, MSTRG.23777, MSTRG.25122, MSTRG.25715, MSTRG.2631, MSTRG.27717, MSTRG.28095, MSTRG.2904, MSTRG.352, MSTRG.3691, MSTRG.5370, MSTRG.5845, MSTRG.6471, MSTRG.707, MSTRG.7093, MSTRG.7415, MSTRG.7683, MSTRG.7795, MSTRG.819, MSTRG.9213, MSTRG.9818

RNA biosynthesis > transcriptional regulation > MYB  transcription factor superfamily > transcription factor (REVEILLE) (13):
MSTRG.15639, MSTRG.17293, MSTRG.4794, MSTRG.26732, MSTRG.23206, MSTRG.27082, MSTRG.28233, MSTRG.4839, MSTRG.913, MSTRG.8707, MSTRG.11549, MSTRG.3675, MSTRG.19131
